Organism: Marinobacter halophilus. Proteins placed by automatic annotation (unreviewed entries).

Sub-pathway: acetoacetate from (S)-3-hydroxy-3-methylglutaryl-CoA
Step 1 of 1: hydroxymethylglutaryl-CoA lyase (EC 4.1.3.4). Genes: C7H08_17675 (A0A2T1KBJ0)
  (3S)-3-hydroxy-3-methylglutaryl-CoA = acetoacetate + acetyl-CoA [RHEA:24404]

Pathway: (S)-3-hydroxy-3-methylglutaryl-CoA degradation (metabolic intermediate metabolism) in Marinobacter halophilus.
